Organism: Paenibacillus antarcticus. Proteins placed by automatic annotation (unreviewed entries).

Member: phosphate propanoyltransferase (EC 2.3.1.222). Genes: PBAT_13940 (A0A168MTP7)
  propanoyl-CoA + phosphate = propanoyl phosphate + CoA [RHEA:28046]

Pathway: 1,2-propanediol degradation (polyol metabolism) in Paenibacillus antarcticus.
